Organism: Desulfoprunum benzoelyticum. Proteins placed by automatic annotation (unreviewed entries).

Sub-pathway: glycine from L-serine
Step 1 of 1: glycine hydroxymethyltransferase (EC 2.1.2.1). Genes: glyA (HNQ81_002973, A0A840V8B9)
  (6R)-5,10-methylene-5,6,7,8-tetrahydrofolate + glycine + H2O = (6S)-5,6,7,8-tetrahydrofolate + L-serine [RHEA:15481]

Pathway: glycine biosynthesis (amino-acid biosynthesis) in Desulfoprunum benzoelyticum.
